A KEGG organism pathway
Organism: Rhodoferax sediminis CHu59-6-5 (Prokaryotes > Bacteria > Betaproteobacteria > Rhodoferax)
The steps and any description are KEGG's general ones. This genome's genes are matched to them by orthology.

[Reactions]
  L-Tryptophan => L-Formylkynurenine. L-Tryptophan + Oxygen <=> L-Formylkynurenine (R00678, EC 1.13.11.11). Catalysed by tryptophan 2,3-dioxygenase: kynA (EUB48_17245).
  L-Formylkynurenine => L-Kynurenine. L-Formylkynurenine + H2O <=> Formate + L-Kynurenine (R01959, EC 3.5.1.9). Catalysed by arylformamidase: kynB (EUB48_17235).
  3-Hydroxy-L-kynurenine => 3-Hydroxyanthranilate. 3-Hydroxy-L-kynurenine + H2O <=> 3-Hydroxyanthranilate + L-Alanine (R02668, EC 3.7.1.3). Catalysed by kynureninase: kynU (EUB48_17240).
  3-Hydroxyanthranilate => Cinnavalininate. 2 3-Hydroxyanthranilate + 4 Oxygen <=> Cinnavalininate + 2 Superoxide + 2 Hydrogen peroxide + 2 H+ (R02670, EC 1.11.1.6). Catalysed by catalase: EUB48_07260.
  Indole-3-acetaldehyde => Indole-3-acetate. Indole-3-acetaldehyde + NAD+ + H2O <=> Indole-3-acetate + NADH + H+ (R02678, EC 1.2.1.3). Catalysed by aldehyde dehydrogenase (NAD+): EUB48_09645, EUB48_15895.
  (Indol-3-yl)acetamide => Indole-3-acetate. (Indol-3-yl)acetamide + H2O <=> Indole-3-acetate + Ammonia (R03096, EC 3.5.1.4, 3.5.1.-). Catalysed by amidase: EUB48_19030; indoleacetamide hydrolase: iaaH (EUB48_12815).
  3-Indoleacetonitrile => Indole-3-acetate. 3-Indoleacetonitrile + 2 H2O <=> Indole-3-acetate + Ammonia (R03093, EC 3.5.5.1). Catalysed by nitrilase: EUB48_12795.
  3-Indoleacetonitrile => (Indol-3-yl)acetamide. (Indol-3-yl)acetamide <=> 3-Indoleacetonitrile + H2O (R04020, EC 4.2.1.84). Catalysed by nitrile hydratase subunit alpha: nthA (EUB48_00770); nitrile hydratase subunit beta: nthB (EUB48_00765).
  L-Formylkynurenine => Formylanthranilate. L-Formylkynurenine + H2O <=> Formylanthranilate + L-Alanine (R03936, EC 3.7.1.3). Catalysed by kynureninase: kynU.
  Formylanthranilate => Anthranilate. Formylanthranilate + H2O <=> Formate + Anthranilate (R00988, EC 3.5.1.9). Catalysed by arylformamidase: kynB.
  L-Kynurenine => Anthranilate. L-Kynurenine + H2O <=> Anthranilate + L-Alanine (R00987, EC 3.7.1.3). Catalysed by kynureninase: kynU.
  2-Oxoadipate => Glutaryl-CoA. 2-Oxoadipate + CoA + NAD+ <=> Glutaryl-CoA + CO2 + NADH + H+ (R01933, EC 1.2.1.-). Catalysed by dihydrolipoyl dehydrogenase: lpdA (EUB48_11475), lpdA (EUB48_11530), lpdA (EUB48_11630); 2-oxoglutarate dehydrogenase E2 component (dihydrolipoamide succinyltransferase): odhB (EUB48_11480).
  Glutaryl-CoA => Crotonoyl-CoA. Glutaryl-CoA + Electron-transferring flavoprotein <=> Crotonoyl-CoA + Reduced electron-transferring flavoprotein + CO2 (R02488, EC 1.3.8.6). Catalysed by glutaryl-CoA dehydrogenase: EUB48_14800.
  Crotonoyl-CoA => (S)-3-Hydroxybutanoyl-CoA. (S)-3-Hydroxybutanoyl-CoA <=> Crotonoyl-CoA + H2O (R03026, EC 4.2.1.17). Catalysed by enoyl-CoA hydratase: EUB48_18165; 3-hydroxyacyl-CoA dehydrogenase / enoyl-CoA hydratase / 3-hydroxybutyryl-CoA epimerase: EUB48_11275.
  (S)-3-Hydroxybutanoyl-CoA => Acetoacetyl-CoA. (S)-3-Hydroxybutanoyl-CoA + NAD+ <=> Acetoacetyl-CoA + NADH + H+ (R01975, EC 1.1.1.35). Catalysed by 3-hydroxyacyl-CoA dehydrogenase / enoyl-CoA hydratase / 3-hydroxybutyryl-CoA epimerase: EUB48_11275.
  Acetoacetyl-CoA => Acetyl-CoA. 2 Acetyl-CoA <=> CoA + Acetoacetyl-CoA (R00238, EC 2.3.1.9). Catalysed by acetyl-CoA C-acetyltransferase: EUB48_02015, EUB48_06915, EUB48_11270, EUB48_11935.
  5-Hydroxy-N-formylkynurenine => 5-Hydroxykynurenine. 5-Hydroxy-N-formylkynurenine + H2O <=> 5-Hydroxykynurenine + Formate (R04911, EC 3.5.1.9). Catalysed by arylformamidase: kynB.
  5-Hydroxyindoleacetaldehyde => 5-Hydroxyindoleacetate. 5-Hydroxyindoleacetaldehyde + NAD+ + H2O <=> 5-Hydroxyindoleacetate + H+ + NADH (R04903, EC 1.2.1.3). Catalysed by aldehyde dehydrogenase (NAD+): EUB48_09645, EUB48_15895.

This pathway is Tryptophan metabolism - Rhodoferax sediminis CHu59-6-5.
KEGG pathway rhf00380
Class: Metabolism > Amino acid metabolism
